# Valine, leucine and isoleucine biosynthesis - Pseudomonas syringae pv. tomato DC3000
KEGG pathway pst00290
Organism: Pseudomonas syringae pv. tomato DC3000 (Prokaryotes > Bacteria > other Gammaproteobacteria > Pseudomonas)
Projected from a reference pathway through KEGG orthologs, so not all of it need apply to this organism.
Class: Metabolism > Amino acid metabolism

Valine/isoleucine biosynthesis, pyruvate => valine / 2-oxobutanoate => isoleucine (module M00019, complete in this genome)
1. Pyruvate => (S)-2-Acetolactate. (S)-2-Acetolactate + CO2 <=> 2 Pyruvate (R00226, EC 2.2.1.6). Catalysed by acetolactate synthase I/II/III large subunit: ilvB (PSPTO_0981); acetolactate synthase I/III small subunit: ilvN (PSPTO_0982).
2. (S)-2-Acetolactate <=> 3-Hydroxy-3-methyl-2-oxobutanoic acid (R05071, EC 1.1.1.86). Catalysed by ketol-acid reductoisomerase: ilvC (PSPTO_0983).
3. 3-Hydroxy-3-methyl-2-oxobutanoic acid <=> (R)-2,3-Dihydroxy-3-methylbutanoate. (R)-2,3-Dihydroxy-3-methylbutanoate + NADP+ <=> 3-Hydroxy-3-methyl-2-oxobutanoic acid + NADPH + H+ (R04440, EC 1.1.1.86). Catalysed by ketol-acid reductoisomerase: ilvC.
  Alternative to steps 2-3: (S)-2-Acetolactate => (R)-2,3-Dihydroxy-3-methylbutanoate. (R)-2,3-Dihydroxy-3-methylbutanoate + NADP+ <=> (S)-2-Acetolactate + NADPH + H+ (R04439, EC 1.1.1.86). Catalysed by ketol-acid reductoisomerase: ilvC.
4. (R)-2,3-Dihydroxy-3-methylbutanoate => 3-Methyl-2-oxobutanoic acid. (R)-2,3-Dihydroxy-3-methylbutanoate <=> 3-Methyl-2-oxobutanoic acid + H2O (R04441, EC 4.2.1.9). Catalysed by dihydroxy-acid dehydratase: ilvD (PSPTO_5057).
5. 3-Methyl-2-oxobutanoic acid => L-Valine. L-Valine + 2-Oxoglutarate <=> 3-Methyl-2-oxobutanoic acid + L-Glutamate (R01214, EC 2.6.1.42). Catalysed by branched-chain amino acid aminotransferase: ilvE (PSPTO_1332).
6. New starting compound: 2-Oxobutanoate => (S)-2-Aceto-2-hydroxybutanoate. Pyruvate + 2-Oxobutanoate <=> (S)-2-Aceto-2-hydroxybutanoate + CO2 (R08648, EC 2.2.1.6). Catalysed by acetolactate synthase I/II/III large subunit: ilvB; acetolactate synthase I/III small subunit: ilvN.
7. (S)-2-Aceto-2-hydroxybutanoate <=> (R)-3-Hydroxy-3-methyl-2-oxopentanoate (R05069, EC 1.1.1.86). Catalysed by ketol-acid reductoisomerase: ilvC.
8. (R)-3-Hydroxy-3-methyl-2-oxopentanoate <=> (R)-2,3-Dihydroxy-3-methylpentanoate. (R)-2,3-Dihydroxy-3-methylpentanoate + NADP+ <=> (R)-3-Hydroxy-3-methyl-2-oxopentanoate + NADPH + H+ (R05068, EC 1.1.1.86). Catalysed by ketol-acid reductoisomerase: ilvC.
9. (R)-2,3-Dihydroxy-3-methylpentanoate => (S)-3-Methyl-2-oxopentanoic acid. (R)-2,3-Dihydroxy-3-methylpentanoate <=> (S)-3-Methyl-2-oxopentanoic acid + H2O (R05070, EC 4.2.1.9). Catalysed by dihydroxy-acid dehydratase: ilvD.
10. (S)-3-Methyl-2-oxopentanoic acid => L-Isoleucine. L-Isoleucine + 2-Oxoglutarate <=> (S)-3-Methyl-2-oxopentanoic acid + L-Glutamate (R02199, EC 2.6.1.42). Catalysed by branched-chain amino acid aminotransferase: ilvE.

Leucine biosynthesis, 2-oxoisovalerate => 2-oxoisocaproate (module M00432, complete in this genome)
1. 3-Methyl-2-oxobutanoic acid + Acetyl-CoA => alpha-Isopropylmalate. alpha-Isopropylmalate + CoA <=> Acetyl-CoA + 3-Methyl-2-oxobutanoic acid + H2O (R01213, EC 2.3.3.13). Catalysed by 2-isopropylmalate synthase: leuA (PSPTO_1444).
2. alpha-Isopropylmalate <=> (2R,3S)-3-Isopropylmalate. alpha-Isopropylmalate <=> 2-Isopropylmaleate + H2O (R03968, EC 4.2.1.33). Catalysed by 3-isopropylmalate/(R)-2-methylmalate dehydratase large subunit: leuC (PSPTO_2173); 3-isopropylmalate/(R)-2-methylmalate dehydratase small subunit: leuD (PSPTO_2174). Then: (2R,3S)-3-Isopropylmalate <=> 2-Isopropylmaleate + H2O (R04001, EC 4.2.1.33). Catalysed by 3-isopropylmalate/(R)-2-methylmalate dehydratase large subunit: leuC; 3-isopropylmalate/(R)-2-methylmalate dehydratase small subunit: leuD.
3. (2R,3S)-3-Isopropylmalate => 4-Methyl-2-oxopentanoate. (2R,3S)-3-Isopropylmalate + NAD+ <=> (2S)-2-Isopropyl-3-oxosuccinate + NADH + H+ (R04426, EC 1.1.1.85). Catalysed by 3-isopropylmalate dehydrogenase: leuB (PSPTO_2175). Then: 4-Methyl-2-oxopentanoate + CO2 <=> (2S)-2-Isopropyl-3-oxosuccinate (R01652). Non-enzymatic.

Isoleucine biosynthesis, pyruvate => 2-oxobutanoate (module M00535, partly present)
1. Pyruvate => (R)-2-Methylmalate. Reaction R07399. No gene is listed for this step.
2. (R)-2-Methylmalate => 2-Methylmaleate. (R)-2-Methylmalate <=> 2-Methylmaleate + H2O (R03896, EC 4.2.1.35). Catalysed by 3-isopropylmalate/(R)-2-methylmalate dehydratase large subunit: leuC; 3-isopropylmalate/(R)-2-methylmalate dehydratase small subunit: leuD.
3. 2-Methylmaleate => D-erythro-3-Methylmalate. 2-Methylmaleate + H2O <=> D-erythro-3-Methylmalate (R03898, EC 4.2.1.35). Catalysed by 3-isopropylmalate/(R)-2-methylmalate dehydratase large subunit: leuC; 3-isopropylmalate/(R)-2-methylmalate dehydratase small subunit: leuD.
4. D-erythro-3-Methylmalate => 2-Oxobutanoate. 2-Oxobutanoate + CO2 + NADH + H+ <=> D-erythro-3-Methylmalate + NAD+ (R00994, EC 1.1.1.85). Catalysed by 3-isopropylmalate dehydrogenase: leuB.

Further reactions
  L-Threonine => 2-Oxobutanoate. L-Threonine <=> 2-Oxobutanoate + Ammonia (R00996, EC 4.3.1.19). Catalysed by threonine dehydratase: ilvA-1 (PSPTO_3806), ilvA-2 (PSPTO_5288).
  3-Methyl-2-oxobutanoic acid <=> L-Valine. L-Valine + Pyruvate <=> 3-Methyl-2-oxobutanoic acid + L-Alanine (R01215, EC 2.6.1.66). Catalysed by alanine-synthesizing transaminase: PSPTO_1779.
  L-Leucine <=> 4-Methyl-2-oxopentanoate. L-Leucine + 2-Oxoglutarate <=> 4-Methyl-2-oxopentanoate + L-Glutamate (R01090, EC 2.6.1.42). Catalysed by branched-chain amino acid aminotransferase: ilvE.

Compounds on the reference map, across all species
Pyruvate; Acetyl-CoA; 2-Oxobutanoate; L-Leucine; 3-Methyl-2-oxobutanoic acid; L-Valine; L-Threonine; 4-Methyl-2-oxopentanoate; L-Isoleucine; (S)-3-Methyl-2-oxopentanoic acid; 2-Methylmaleate; alpha-Isopropylmalate; (R)-2-Methylmalate; 2-Isopropylmaleate; 3-Hydroxy-3-methyl-2-oxobutanoic acid; (2S)-2-Isopropyl-3-oxosuccinate; (R)-2,3-Dihydroxy-3-methylbutanoate; (2R,3S)-3-Isopropylmalate; (S)-2-Aceto-2-hydroxybutanoate; (R)-2,3-Dihydroxy-3-methylpentanoate; (S)-2-Acetolactate; D-erythro-3-Methylmalate; (R)-3-Hydroxy-3-methyl-2-oxopentanoate

Modules complete in this genome
  Valine/isoleucine biosynthesis, pyruvate => valine / 2-oxobutanoate => isoleucine (M00019)
  Isoleucine biosynthesis, threonine => 2-oxobutanoate => isoleucine (M00570)
  Leucine biosynthesis, 2-oxoisovalerate => 2-oxoisocaproate (M00432)

Related pathways
  Glycine, serine and threonine metabolism; Valine, leucine and isoleucine degradation; Pyruvate metabolism
